L-proline biosynthesis in Holdemanella biformis DSM 3989

Class: Amino-acid biosynthesis. Proteins placed by automatic annotation (unreviewed entries).

Sub-pathway: L-proline from L-glutamate 5-semialdehyde
Step 1 of 1: pyrroline-5-carboxylate reductase (EC 1.5.1.2). Genes: proC (EUBIFOR_00175, B7C7M7)
  L-proline + NADP(+) = (S)-1-pyrroline-5-carboxylate + NADPH + 2 H(+) [RHEA:14109]
  L-proline + NAD(+) = (S)-1-pyrroline-5-carboxylate + NADH + 2 H(+) [RHEA:14105]
